Glycerol degradation via glycerol kinase pathway in Rhodoplanes serenus

Class: Polyol metabolism. Proteins placed by automatic annotation (unreviewed entries).

Sub-pathway: sn-glycerol 3-phosphate from glycerol
Step 1 of 1: glycerol kinase (EC 2.7.1.30). Genes: glpK_2 (RHODGE_RHODGE_04650, A0A3S4FG72)
  glycerol + ATP = sn-glycerol 3-phosphate + ADP + H(+) [RHEA:21644]
